# Aminoacyl-tRNA biosynthesis - Tsukamurella sp. PLM1
KEGG pathway tsd00970
Organism: Tsukamurella sp. PLM1 (Prokaryotes > Bacteria > Actinomycetota > Tsukamurella)
Derived from the reference map by orthology, which does not show that the pathway is active here.
Class: Genetic Information Processing > Translation

[Reactions]
- L-Tyrosine => L-Tyrosyl-tRNA(Tyr). ATP + L-Tyrosine + tRNA(Tyr) <=> AMP + Diphosphate + L-Tyrosyl-tRNA(Tyr) (R02918, EC 6.1.1.1). Catalysed by tyrosyl-tRNA synthetase: MTP03_26640.
- L-Alanine => L-Alanyl-tRNA. ATP + L-Alanine + tRNA(Ala) <=> AMP + Diphosphate + L-Alanyl-tRNA (R03038, EC 6.1.1.7). Catalysed by alanyl-tRNA synthetase: MTP03_21910.
- L-Arginine => L-Arginyl-tRNA(Arg). ATP + L-Arginine + tRNA(Arg) <=> AMP + Diphosphate + L-Arginyl-tRNA(Arg) (R03646, EC 6.1.1.19). Catalysed by arginyl-tRNA synthetase: argS (MTP03_12820).
- L-Asparaginyl-tRNA(Asn) => L-Aspartyl-tRNA(Asn). L-Asparaginyl-tRNA(Asn) + L-Glutamate + Orthophosphate + ADP <=> L-Aspartyl-tRNA(Asn) + L-Glutamine + ATP + H2O (R04212, EC 6.3.5.6). Catalysed by aspartyl-tRNA(Asn)/glutamyl-tRNA(Gln) amidotransferase subunit A: MTP03_33540; aspartyl-tRNA(Asn)/glutamyl-tRNA(Gln) amidotransferase subunit B: MTP03_33420; aspartyl-tRNA(Asn)/glutamyl-tRNA(Gln) amidotransferase subunit C: gatC (MTP03_33550).
- L-Cysteine => L-Cysteinyl-tRNA(Cys). ATP + L-Cysteine + tRNA(Cys) <=> AMP + Diphosphate + L-Cysteinyl-tRNA(Cys) (R03650, EC 6.1.1.16). Catalysed by cysteinyl-tRNA synthetase: cysS (MTP03_05080).
- Glutaminyl-tRNA => L-Glutamyl-tRNA(Gln). Glutaminyl-tRNA + L-Glutamate + Orthophosphate + ADP <=> L-Glutamyl-tRNA(Gln) + L-Glutamine + ATP + H2O (R03905, EC 6.3.5.7). Catalysed by aspartyl-tRNA(Asn)/glutamyl-tRNA(Gln) amidotransferase subunit A: MTP03_33540; aspartyl-tRNA(Asn)/glutamyl-tRNA(Gln) amidotransferase subunit B: MTP03_33420; aspartyl-tRNA(Asn)/glutamyl-tRNA(Gln) amidotransferase subunit C: gatC.
- Glycine => Glycyl-tRNA(Gly). ATP + Glycine + tRNA(Gly) <=> AMP + Diphosphate + Glycyl-tRNA(Gly) (R03654, EC 6.1.1.14). Catalysed by glycyl-tRNA synthetase: glyQS (MTP03_31670).
- L-Histidine => L-Histidyl-tRNA(His). ATP + L-Histidine + tRNA(His) <=> AMP + Diphosphate + L-Histidyl-tRNA(His) (R03655, EC 6.1.1.21). Catalysed by histidyl-tRNA synthetase: hisS (MTP03_21590).
- L-Isoleucine => L-Isoleucyl-tRNA(Ile). ATP + L-Isoleucine + tRNA(Ile) <=> AMP + Diphosphate + L-Isoleucyl-tRNA(Ile) (R03656, EC 6.1.1.5). Catalysed by isoleucyl-tRNA synthetase: ileS (MTP03_29800).
- L-Leucine => L-Leucyl-tRNA. ATP + L-Leucine + tRNA(Leu) <=> AMP + Diphosphate + L-Leucyl-tRNA (R03657, EC 6.1.1.4). Catalysed by leucyl-tRNA synthetase: MTP03_47750.
- L-Lysine => L-Lysyl-tRNA. ATP + L-Lysine + tRNA(Lys) <=> AMP + Diphosphate + L-Lysyl-tRNA (R03658, EC 6.1.1.6). Catalysed by lysyl-tRNA synthetase, class I: lysS (MTP03_04770).
- L-Methionine => L-Methionyl-tRNA. ATP + L-Methionine + tRNA(Met) <=> AMP + Diphosphate + L-Methionyl-tRNA (R03659, EC 6.1.1.10). Catalysed by methionyl-tRNA synthetase: metG (MTP03_09500).
- L-Methionyl-tRNA + 10-Formyltetrahydrofolate <=> Tetrahydrofolate + N-Formylmethionyl-tRNA (R03940, EC 2.1.2.9). Catalysed by methionyl-tRNA formyltransferase: MTP03_29160, fmt (MTP03_41490).
- L-Phenylalanine => L-Phenylalanyl-tRNA(Phe). ATP + L-Phenylalanine + tRNA(Phe) <=> AMP + Diphosphate + L-Phenylalanyl-tRNA(Phe) (R03660, EC 6.1.1.20). Catalysed by phenylalanyl-tRNA synthetase alpha chain: pheS (MTP03_26860); phenylalanyl-tRNA synthetase beta chain: pheT (MTP03_26850).
- L-Proline => L-Prolyl-tRNA(Pro). ATP + L-Proline + tRNA(Pro) <=> AMP + Diphosphate + L-Prolyl-tRNA(Pro) (R03661, EC 6.1.1.15). Catalysed by prolyl-tRNA synthetase: proS (MTP03_18800).
- L-Serine => L-Seryl-tRNA(Ser). ATP + L-Serine + tRNA(Ser) <=> AMP + Diphosphate + L-Seryl-tRNA(Ser) (R03662, EC 6.1.1.11). Catalysed by seryl-tRNA synthetase: serS (MTP03_01480).
- L-Threonine => L-Threonyl-tRNA(Thr). ATP + L-Threonine + tRNA(Thr) <=> AMP + Diphosphate + L-Threonyl-tRNA(Thr) (R03663, EC 6.1.1.3). Catalysed by threonyl-tRNA synthetase: thrS (MTP03_21150).
- L-Tryptophan => L-Tryptophanyl-tRNA(Trp). ATP + L-Tryptophan + tRNA(Trp) <=> AMP + Diphosphate + L-Tryptophanyl-tRNA(Trp) (R03664, EC 6.1.1.2). Catalysed by tryptophanyl-tRNA synthetase: trpS (MTP03_37640).
- L-Valine => L-Valyl-tRNA(Val). ATP + L-Valine + tRNA(Val) <=> AMP + Diphosphate + L-Valyl-tRNA(Val) (R03665, EC 6.1.1.9). Catalysed by valyl-tRNA synthetase: valS (MTP03_16710).
- L-Aspartate => L-Aspartyl-tRNA(Asp). tRNA(Asp) + L-Aspartate + ATP <=> L-Aspartyl-tRNA(Asp) + Diphosphate + AMP (R05577, EC 6.1.1.12). Catalysed by aspartyl-tRNA synthetase: aspS (MTP03_21730).
- L-Glutamate => L-Glutamyl-tRNA(Glu). tRNA(Glu) + L-Glutamate + ATP <=> L-Glutamyl-tRNA(Glu) + Diphosphate + AMP (R05578, EC 6.1.1.17). Catalysed by glutamyl-tRNA synthetase: gltX_1 (MTP03_32920), gltX_2 (MTP03_45470).
- L-Serine => L-Seryl-tRNA(Sec). ATP + L-Serine + tRNA(Sec) <=> AMP + Diphosphate + L-Seryl-tRNA(Sec) (R08218, EC 6.1.1.11). Catalysed by seryl-tRNA synthetase: serS.
